Metabolism of fat-soluble vitamins

Organism: Rattus norvegicus
Source: Reactome R-RNO-6806667; GO: fat-soluble vitamin biosynthetic process (GO:0042362)

Inferred computationally, by protein orthology, from the curated human pathway; names of forms and residue numbers follow that pathway's proteins.

Parent pathway: Metabolism of vitamins and cofactors
Child pathways:
- Metabolism of vitamin K
- Retinoid metabolism and transport
- Vitamin E transport

Evidence (PubMed): 16011460, 22516726, 15951480

Members (sub-pathways included) (51): Agrn, Akr1b10, Akr1c1, Akr1c12, Akr1c12l1, Akr1c13, Akr1c14, Akr1c19, Akr1c2, Akr1c3, Akr1c3l1, Apoa1, Apoa2, Apoa4, Apob, Apoc2, Apoc3, Apoe, Apom, Bco1, Bco2, Clps, Gpc1, Gpc2, Gpc3, Gpc4, Gpc5, Gpc6, Gpihbp1, Lpl, Lrat, Lrp1, Lrp10, Lrp12, Lrp2, Lrp8, Plb1, Pnlip, Rbp1, Rbp2, Rbp4, Rdh11, Sdc1, Sdc2, Sdc3, Sdc4, Ttpa, Ttr, Ubiad1, Vkorc1, Vkorc1l1